Organism: Vaccinium macrocarpon
Source: MapMan bin assignment (PLAZA 5.0)

Genes assigned to this bin (3):
- vmacro13854
- vmacro05385
- vmacro10141

MapMan bin: Solute transport > carrier-mediated transport > MFS superfamily > molybdate anion transporter (MOT2)
Identifier: 24.2.2.15
Parent bin: Solute transport > carrier-mediated transport > MFS superfamily
